Organism: Methylorubrum salsuginis. Proteins placed by automatic annotation (unreviewed entries).

Sub-pathway: (S)-dihydroorotate from bicarbonate
Step 1 of 3: carbamoyl-phosphate synthase (glutamine-hydrolyzing) (EC 6.3.5.5); glutaminase (EC 3.5.1.2). Genes: carA (SAMN04488125_11353, A0A1I4GXN0)
  hydrogencarbonate + L-glutamine + 2 ATP + H2O = carbamoyl phosphate + L-glutamate + 2 ADP + phosphate + 2 H(+) [RHEA:18633]
  L-glutamine + H2O = L-glutamate + NH4(+) [RHEA:15889]
Step 1 of 3: carbamoyl-phosphate synthase (glutamine-hydrolyzing) (EC 6.3.5.5); carbamoyl-phosphate synthase (ammonia) (EC 6.3.4.16). Genes: carB (SAMN04488125_102145, A0A1I3ZXK8)
  hydrogencarbonate + L-glutamine + 2 ATP + H2O = carbamoyl phosphate + L-glutamate + 2 ADP + phosphate + 2 H(+) [RHEA:18633]
  hydrogencarbonate + NH4(+) + 2 ATP = carbamoyl phosphate + 2 ADP + phosphate + 2 H(+) [RHEA:18029]
Step 2 of 3: aspartate carbamoyltransferase (EC 2.1.3.2). Genes: pyrB (SAMN04488125_10794, A0A1I4E8U2)
  carbamoyl phosphate + L-aspartate = N-carbamoyl-L-aspartate + phosphate + H(+) [RHEA:20013]

Sub-pathway: orotate from (S)-dihydroorotate (quinone route)
Step 1 of 1: dihydroorotate dehydrogenase (quinone) (EC 1.3.5.2). Genes: SAMN04488125_102374 (A0A1I4AF88)
  (S)-dihydroorotate + a quinone = orotate + a quinol [RHEA:30187]

Sub-pathway: UMP from orotate
Step 1 of 2: orotate phosphoribosyltransferase (EC 2.4.2.10). Genes: pyrE (SAMN04488125_109124, A0A1I4FAK5)
  orotidine 5'-phosphate + diphosphate = orotate + 5-phospho-alpha-D-ribose 1-diphosphate [RHEA:10380]
Step 2 of 2: orotidine-5'-phosphate decarboxylase (EC 4.1.1.23). Genes: pyrF (SAMN04488125_1335, A0A1I4LYI4)
  orotidine 5'-phosphate + H(+) = UMP + CO2 [RHEA:11596]

Pathway: UMP biosynthesis via de novo pathway (pyrimidine metabolism) in Methylorubrum salsuginis.
